One subsystem of Psychrobacter_glaciei_S31_bc26_testmultiplegenomes (TheMEMOLab/SalmonMicrobialGenomeAtlas_SMGA), a genome-scale metabolic model of Psychrobacter glaciei: 19 reactions and 6 genes.

- chorismate -> 4-hydroxybenzoate + Pyruvate in the cytosol. Chorismate pyruvate lyase (EC 4.1.3.40), encoded by Psychrobacter_glaciei_S31_bc26__testmultiplegenomes.RAST.CDS.2328.
- 4-hydroxybenzoate + all-trans-Octaprenyl diphosphate -> 3-Octaprenyl-4-hydroxybenzoate + Diphosphate in the cytosol. Hydroxybenzoate octaprenyltransferase (EC 2.5.1.39), encoded by Psychrobacter_glaciei_S31_bc26__testmultiplegenomes.RAST.CDS.416.
- 3-Octaprenyl-4-hydroxybenzoate + H+ -> 2-Octaprenylphenol + CO2 in the cytosol. Octaprenyl-hydroxybenzoate decarboxylase (EC 4.1.1.98), no gene assigned.
- 2-Octaprenylphenol + H+ + NADPH + O2 -> 2-Octaprenyl-6-hydroxyphenol + H2O + NADP+ in the cytosol. R04987, encoded by Psychrobacter_glaciei_S31_bc26__testmultiplegenomes.RAST.CDS.1950.
- 2-Octaprenyl-6-hydroxyphenol + S-Adenosyl-L-methionine -> 2-Octaprenyl-6-methoxyphenol + S-Adenosyl-L-homocysteine + H+ in the cytosol. 2-octaprenyl-6-hydroxyphenol methylase (EC 2.1.1.222), encoded by Psychrobacter_glaciei_S31_bc26__testmultiplegenomes.RAST.CDS.2561 or Psychrobacter_glaciei_S31_bc26__testmultiplegenomes.RAST.CDS.2561.
- 2-Octaprenyl-6-methoxyphenol + 2 ATP + 3 H2O + NAD+ -> 2-Octaprenyl-6-methoxy-1,4-benzoquinol + 2 ADP + 3 H+ + NADH + 2 phosphate in the cytosol. 2-octaprenyl-6-methoxyphenol hydroxylase (anaerobic), no gene assigned.
- 2-Octaprenyl-6-methoxy-1,4-benzoquinol + S-Adenosyl-L-methionine -> 2-Octaprenyl-3-methyl-6-methoxy- 1,4-benzoquinol + S-Adenosyl-L-homocysteine + H+ in the cytosol. 2-Octaprenyl-6-methoxy-benzoquinol methylase (EC 2.1.1.201), encoded by Psychrobacter_glaciei_S31_bc26__testmultiplegenomes.RAST.CDS.1807.
- 2-Octaprenyl-3-methyl-6-methoxy- 1,4-benzoquinol + 2 ATP + 3 H2O + NAD+ -> 2-Octaprenyl-3-methyl-5-hydroxy-6-methoxy-1,4-benzoquinol + 2 ADP + 3 H+ + NADH + 2 phosphate in the cytosol. 2-Octaprenyl-3-methyl-6-methoxy-1,4-benzoquinol hydroxylase (anaerobic), no gene assigned.
- 2-Octaprenyl-3-methyl-5-hydroxy-6-methoxy-1,4-benzoquinol + S-Adenosyl-L-methionine -> S-Adenosyl-L-homocysteine + H+ + Ubiquinol-8 in the cytosol. 3-Dimethylubiquinonol 3-methyltransferase (EC 2.1.1.64), encoded by Psychrobacter_glaciei_S31_bc26__testmultiplegenomes.RAST.CDS.2561.
- S-Adenosyl-L-methionine + 2-Octaprenyl-3-methyl-5-hydroxy-6-methoxy-1,4-benzoquinone <-> S-Adenosyl-L-homocysteine + Ubiquinone-8 in the cytosol. 3-demethylubiquinone-9 3-o-methyltransferase, encoded by Psychrobacter_glaciei_S31_bc26__testmultiplegenomes.RAST.CDS.2561 or Psychrobacter_glaciei_S31_bc26__testmultiplegenomes.RAST.CDS.2561.
- 2-Octaprenyl-6-methoxyphenol + NADPH + O2 -> 2-Octaprenyl-6-methoxy-1,4-benzoquinone + H2O + H+ + NADP+ in the cytosol. rxn03396, encoded by Psychrobacter_glaciei_S31_bc26__testmultiplegenomes.RAST.CDS.1951.
- 2-Octaprenylphenol + 2 ATP + 3 H2O + NAD+ -> 2-Octaprenyl-6-hydroxyphenol + 2 ADP + 3 H+ + NADH + 2 phosphate in the cytosol. 2-Octaprenylphenol hydroxylase (anaerobic), no gene assigned.
- 2-Oxoglutarate + H+ + Isochorismate <-> 2-Succinyl-6-hydroxy-2,4-cyclohexadiene-1-carboxylate + CO2 + Pyruvate in the cytosol. 2 succinyl 6 hydroxy 2 4 cyclohexadiene 1 carboxylate synthase, no gene assigned.
- 2-Succinyl-6-hydroxy-2,4-cyclohexadiene-1-carboxylate -> H2O + o-Succinylbenzoate in the cytosol. O-succinylbenzoate-CoA synthase (EC 4.2.1.113), no gene assigned.
- ATP + CoA + o-Succinylbenzoate -> AMP + Diphosphate + O-Succinylbenzoyl-CoA in the cytosol. o-succinylbenzoate-CoA ligase (EC 6.2.1.26), no gene assigned.
- O-Succinylbenzoyl-CoA -> CoA + 1,4-Dihydroxy-2-naphthoate in the cytosol. naphthoate synthase (EC 4.1.3.36), no gene assigned.
- 1,4-Dihydroxy-2-naphthoate + H+ + all-trans-Octaprenyl diphosphate -> 2-Demethylmenaquinol 8 + CO2 + Diphosphate in the cytosol. 1,4-dihydroxy-2-naphthoate octaprenyltransferase (EC 2.5.1.74), no gene assigned.
- 2-Demethylmenaquinol 8 + S-Adenosyl-L-methionine -> S-Adenosyl-L-homocysteine + H+ + Menaquinol 8 in the cytosol. S-adenosylmethione:2-demthylmenaquinole methyltransferase (menaquinone 8) (EC 2.1.1.163), no gene assigned.
- chorismate <-> Isochorismate in the cytosol. isochorismate synthase (EC 5.4.4.2), no gene assigned.

Genes: Psychrobacter_glaciei_S31_bc26__testmultiplegenomes.RAST.CDS.2328, Psychrobacter_glaciei_S31_bc26__testmultiplegenomes.RAST.CDS.2561, Psychrobacter_glaciei_S31_bc26__testmultiplegenomes.RAST.CDS.416, Psychrobacter_glaciei_S31_bc26__testmultiplegenomes.RAST.CDS.1950, Psychrobacter_glaciei_S31_bc26__testmultiplegenomes.RAST.CDS.1807, Psychrobacter_glaciei_S31_bc26__testmultiplegenomes.RAST.CDS.1951

Subsystem: Ubiquinone and other terpenoid-quinone biosynthesis